Pathway: Glutathione metabolism - Rhodoluna lacicola
KEGG pathway rla00480
Organism: Rhodoluna lacicola (Prokaryotes > Bacteria > Actinomycetota > Rhodoluna)
Genes are placed on KEGG's reference pathway by orthology. The organism may not use every step.
Class: Metabolism > Metabolism of other amino acids

Reactions
  Glutathione => Glutathione disulfide. Hydrogen peroxide + 2 Glutathione <=> Glutathione disulfide + 2 H2O (R00274, EC 1.11.1.9). Catalysed by glutathione peroxidase: Rhola_00005540.
  Cys-Gly => Glycine + L-Cysteine. Cys-Gly + H2O <=> L-Cysteine + Glycine (R00899, EC 3.4.11.1, 3.4.11.2). Catalysed by leucyl aminopeptidase: Rhola_00006770; aminopeptidase N: Rhola_00005710.
  R-S-Cysteinylglycine => S-Substituted L-cysteine + Glycine. R-S-Cysteinylglycine + H2O <=> S-Substituted L-cysteine + Glycine (R04951, EC 3.4.11.1, 3.4.11.2). Catalysed by leucyl aminopeptidase: Rhola_00006770; aminopeptidase N: Rhola_00005710.
  NADP+ => NADPH. Isocitrate + NADP+ <=> 2-Oxoglutarate + CO2 + NADPH + H+ (R00267, EC 1.1.1.42). Catalysed by isocitrate dehydrogenase: Rhola_00011790.
  NADP+ => NADPH. 6-Phospho-D-gluconate + NADP+ <=> D-Ribulose 5-phosphate + CO2 + NADPH + H+ (R01528, EC 1.1.1.44). Catalysed by 6-phosphogluconate dehydrogenase: Rhola_00002630.
  NADP+ => NADPH. beta-D-Glucose 6-phosphate + NADP+ <=> D-Glucono-1,5-lactone 6-phosphate + NADPH + H+ (R02736, EC 1.1.1.363, 1.1.1.49). Catalysed by glucose-6-phosphate 1-dehydrogenase: Rhola_00007840.
